Organism: Vitrella brassicaformis. Proteins placed by automatic annotation (unreviewed entries).

Sub-pathway: (S)-tetrahydrodipicolinate from L-aspartate
Step 3 of 4: 4-hydroxy-tetrahydrodipicolinate synthase (EC 4.3.3.7). Genes: Vbra_9842 (A0A0G4G9W1)
  L-aspartate 4-semialdehyde + pyruvate = (2S,4S)-4-hydroxy-2,3,4,5-tetrahydrodipicolinate + H2O + H(+) [RHEA:34171]

Not placed at a step:
Other members. Genes: Vbra_12842 (A0A0G4EQR9), Vbra_15005 (A0A0G4FCV3)

Pathway: L-lysine biosynthesis via DAP pathway (amino-acid biosynthesis) in Vitrella brassicaformis.
